Organism: Beta vulgaris
Source: MapMan bin assignment (PLAZA 5.0)

Genes assigned to this bin (1):
- EL10Ac3g05707

MapMan bin: Coenzyme metabolism > tetrapyrrol biosynthesis > protoporphyrin IX formation > coproporphyrinogen III oxidase activities > oxygen-dependent coproporphyrinogen III oxidase (HemF)
Identifier: 7.12.4.2.1
Parent bin: Coenzyme metabolism > tetrapyrrol biosynthesis > protoporphyrin IX formation > coproporphyrinogen III oxidase activities
